ecModel_batch_curated (Yeast-Species-GEMs, ec_Tetrapisispora_blattae_GEM): Fructose and mannose metabolism
Organism: Henningerozyma blattae
37 reactions and 18 genes.

1. dihydroxyacetone kinase, EC 2.7.1.28, 2.7.1.29
   ATP + glycerone => ADP + dihydroxyacetone phosphate + H+  (cytoplasm)
   Genes: I2GZA6_TETBL

2. triose-phosphate isomerase (No1)
   dihydroxyacetone phosphate + 5.5556e-07 prot_I2H910 => glyceraldehyde 3-phosphate  (cytoplasm)
   Genes: I2H910_TETBL

3. fructose-bisphosphate aldolase (reversible) (No1)
   dihydroxyacetone phosphate + glyceraldehyde 3-phosphate + 0.13889 prot_I2H850 => D-fructose 1,6-bisphosphate  (cytoplasm)
   Genes: I2H850_TETBL

4. fructose-bisphosphatase, EC 3.1.3.11
   D-fructose 1,6-bisphosphate + H2O => D-fructose 6-phosphate + phosphate  (cytoplasm)
   Genes: I2GWV2_TETBL

5. 6-phosphofructo-2-kinase, EC 2.7.1.105
   ATP + D-fructose 6-phosphate => ADP + beta-D-fructose 2,6-bisphosphate + H+  (cytoplasm)
   Genes: I2H734_TETBL or I2GWT0_TETBL

6. fructose-2,6-bisphosphate 2-phosphatase, EC 3.1.3.46
   beta-D-fructose 2,6-bisphosphate + H2O => D-fructose 6-phosphate + phosphate  (cytoplasm)
   Genes: I2H6S7_TETBL or I2GWB5_TETBL

7. phosphofructokinase (arm)
   ATP + D-fructose 6-phosphate => pmet_r_0886  (cytoplasm)
   Genes: I2GZ51_TETBL or I2H6V8_TETBL

8. phosphofructokinase (No1)
   pmet_r_0886 + 7.7809e-07 prot_I2GZ51 => ADP + D-fructose 1,6-bisphosphate + H+  (cytoplasm)
   Genes: I2GZ51_TETBL

9. fructose-bisphosphate aldolase (No1)
   D-fructose 1,6-bisphosphate + 4.3066e-06 prot_I2H850 => dihydroxyacetone phosphate + glyceraldehyde 3-phosphate  (cytoplasm)
   Genes: I2H850_TETBL

10. D-fructose 1-phosphate D-glyceraldehyde-3-phosphate-lyase (reversible) (No1)
   D-glyceraldehyde + dihydroxyacetone phosphate + 0.13889 prot_I2H850 => D-fructose 1-phosphate  (cytoplasm)
   Genes: I2H850_TETBL

11. D-fructose 1-phosphate D-glyceraldehyde-3-phosphate-lyase (No1)
   D-fructose 1-phosphate + 4.5687e-05 prot_I2H850 => D-glyceraldehyde + dihydroxyacetone phosphate  (cytoplasm)
   Genes: I2H850_TETBL

12. sedoheptulose 1,7-bisphosphate D-glyceraldehyde-3-phosphate-lyase (reversible) (No1)
   D-erythrose 4-phosphate + dihydroxyacetone phosphate + 0.13889 prot_I2H850 => sedoheptulose 1,7-bisphosphate  (cytoplasm)
   Genes: I2H850_TETBL

13. sedoheptulose 1,7-bisphosphate D-glyceraldehyde-3-phosphate-lyase (No1)
   sedoheptulose 1,7-bisphosphate + 0.092593 prot_I2H850 => D-erythrose 4-phosphate + dihydroxyacetone phosphate  (cytoplasm)
   Genes: I2H850_TETBL

14. triose-phosphate isomerase (reversible) (No1)
   glyceraldehyde 3-phosphate + 1.6633e-08 prot_I2H910 => dihydroxyacetone phosphate  (cytoplasm)
   Genes: I2H910_TETBL

15. phosphofructokinase (No2)
   pmet_r_0886 + 7.7809e-07 prot_I2H6V8 => ADP + D-fructose 1,6-bisphosphate + H+  (cytoplasm)
   Genes: I2H6V8_TETBL

16. mannose-6-phosphate isomerase (reversible) (No1)
   D-fructose 6-phosphate + 1.9701e-06 prot_I2H4C0 => D-mannose 6-phosphate  (cytoplasm)
   Genes: I2H4C0_TETBL

17. mannose-6-phosphate isomerase (No1)
   D-mannose 6-phosphate + 1.3889e-05 prot_I2H4C0 => D-fructose 6-phosphate  (cytoplasm)
   Genes: I2H4C0_TETBL

18. phosphomannomutase (reversible) (No1)
   D-mannose 6-phosphate + 2.775e-05 prot_I2H2Y6 => D-mannose 1-phosphate  (cytoplasm)
   Genes: I2H2Y6_TETBL

19. mannose-1-phosphate guanylyltransferase, EC 2.7.7.13
   D-mannose 1-phosphate + GTP + H+ => diphosphate + GDP-alpha-D-mannose  (cytoplasm)
   Genes: I2GWV1_TETBL

20. phosphomannomutase (No1)
   D-mannose 1-phosphate + 6.3131e-05 prot_I2H2Y6 => D-mannose 6-phosphate  (cytoplasm)
   Genes: I2H2Y6_TETBL

21. hexokinase (D-fructose:ATP) (arm)
   ATP + D-fructose => pmet_r_0533  (cytoplasm)
   Genes: I2H3X2_TETBL or I2H9F5_TETBL or I2GZA4_TETBL

22. hexokinase (D-fructose:ATP) (No1)
   pmet_r_0533 + 4.9781e-06 prot_I2H3X2 => ADP + D-fructose 6-phosphate + H+  (cytoplasm)
   Genes: I2H3X2_TETBL

23. hexokinase (D-fructose:ATP) (No2)
   pmet_r_0533 + 4.9781e-06 prot_I2H9F5 => ADP + D-fructose 6-phosphate + H+  (cytoplasm)
   Genes: I2H9F5_TETBL

24. hexokinase (D-fructose:ATP) (No3)
   pmet_r_0533 + 4.9781e-06 prot_I2GZA4 => ADP + D-fructose 6-phosphate + H+  (cytoplasm)
   Genes: I2GZA4_TETBL

25. hexokinase (D-glucose:ATP) (arm)
   ATP + D-glucose => pmet_r_0534  (cytoplasm)
   Genes: I2GWP2_TETBL or I2H3X2_TETBL or I2H9F5_TETBL or I2GZA4_TETBL or I2GVZ6_TETBL

26. hexokinase (D-glucose:ATP) (No1)
   pmet_r_0534 + 4.9781e-06 prot_I2GWP2 => ADP + D-glucose 6-phosphate + H+  (cytoplasm)
   Genes: I2GWP2_TETBL

27. hexokinase (D-glucose:ATP) (No2)
   4.9781e-06 prot_I2H3X2 + pmet_r_0534 => ADP + D-glucose 6-phosphate + H+  (cytoplasm)
   Genes: I2H3X2_TETBL

28. hexokinase (D-glucose:ATP) (No3)
   4.9781e-06 prot_I2H9F5 + pmet_r_0534 => ADP + D-glucose 6-phosphate + H+  (cytoplasm)
   Genes: I2H9F5_TETBL

29. hexokinase (D-glucose:ATP) (No4)
   4.9781e-06 prot_I2GZA4 + pmet_r_0534 => ADP + D-glucose 6-phosphate + H+  (cytoplasm)
   Genes: I2GZA4_TETBL

30. hexokinase (D-glucose:ATP) (No5)
   pmet_r_0534 + 4.9781e-06 prot_I2GVZ6 => ADP + D-glucose 6-phosphate + H+  (cytoplasm)
   Genes: I2GVZ6_TETBL

31. hexokinase (D-mannose:ATP) (arm)
   ATP + D-mannose => pmet_r_0535  (cytoplasm)
   Genes: I2H3X2_TETBL or I2H9F5_TETBL or I2GZA4_TETBL

32. hexokinase (D-mannose:ATP) (No1)
   4.9781e-06 prot_I2H3X2 + pmet_r_0535 => ADP + D-mannose 6-phosphate + H+  (cytoplasm)
   Genes: I2H3X2_TETBL

33. hexokinase (D-mannose:ATP) (No2)
   4.9781e-06 prot_I2H9F5 + pmet_r_0535 => ADP + D-mannose 6-phosphate + H+  (cytoplasm)
   Genes: I2H9F5_TETBL

34. hexokinase (D-mannose:ATP) (No3)
   4.9781e-06 prot_I2GZA4 + pmet_r_0535 => ADP + D-mannose 6-phosphate + H+  (cytoplasm)
   Genes: I2GZA4_TETBL

35. phosphofructokinase (s7p) (arm)
   ATP + sedoheptulose 7-phosphate => pmet_r_0887  (cytoplasm)
   Genes: I2GZ51_TETBL or I2H6V8_TETBL

36. phosphofructokinase (s7p) (No1)
   7.7809e-07 prot_I2GZ51 + pmet_r_0887 => ADP + H+ + sedoheptulose 1,7-bisphosphate  (cytoplasm)
   Genes: I2GZ51_TETBL

37. phosphofructokinase (s7p) (No2)
   7.7809e-07 prot_I2H6V8 + pmet_r_0887 => ADP + H+ + sedoheptulose 1,7-bisphosphate  (cytoplasm)
   Genes: I2H6V8_TETBL

Genes: I2H734_TETBL, I2GWT0_TETBL, I2GZA6_TETBL, I2H6S7_TETBL, I2GWB5_TETBL, I2GWV2_TETBL, I2GWV1_TETBL, I2H850_TETBL, I2H3X2_TETBL, I2H9F5_TETBL, I2GZA4_TETBL, I2GWP2_TETBL, I2GVZ6_TETBL, I2H4C0_TETBL, I2GZ51_TETBL, I2H6V8_TETBL, I2H2Y6_TETBL, I2H910_TETBL